1,6-anhydro-N-acetylmuramate degradation in Lacticaseibacillus camelliae DSM 22697 = JCM 13995

Class: Amino-sugar metabolism. Proteins placed by automatic annotation (unreviewed entries).

Member: anhydro-N-acetylmuramic acid kinase (EC 2.7.1.170). Genes: anmK (FC75_GL002254, A0A0R2F8H7)
  1,6-anhydro-N-acetyl-beta-muramate + ATP + H2O = N-acetyl-D-muramate 6-phosphate + ADP + H(+) [RHEA:24952]
